Pathway: Glyoxylate and dicarboxylate metabolism - Klebsiella terrigena
KEGG pathway rtg00630
Organism: Klebsiella terrigena (Prokaryotes > Bacteria > Enterobacteria > Klebsiella)
Projected from a reference pathway through KEGG orthologs, so not all of it need apply to this organism.
Class: Metabolism > Carbohydrate metabolism

Glyoxylate cycle (module M00012, complete in this genome):
1) Acetyl-CoA + Oxaloacetate <=> Citrate. Citrate + CoA <=> Acetyl-CoA + H2O + Oxaloacetate (R00351, EC 2.3.3.1). Catalysed by citrate synthase: gltA_1 (NCTC13098_03703), gltA_2 (NCTC13098_05293).
2) Citrate <=> cis-Aconitate. Citrate <=> cis-Aconitate + H2O (R01325, EC 4.2.1.3). Catalysed by aconitate hydratase 2 / 2-methylisocitrate dehydratase: acnB (NCTC13098_06162); aconitate hydratase A / 2-methylisocitrate dehydratase: acnA (NCTC13098_04139).
3) cis-Aconitate <=> Isocitrate. Isocitrate <=> cis-Aconitate + H2O (R01900, EC 4.2.1.3). Catalysed by aconitate hydratase 2 / 2-methylisocitrate dehydratase: acnB; aconitate hydratase A / 2-methylisocitrate dehydratase: acnA.
4) Isocitrate => Glyoxylate. Isocitrate <=> Succinate + Glyoxylate (R00479, EC 4.1.3.1). Catalysed by isocitrate/methylisocitrate lyase: aceA (NCTC13098_06910).
5) Acetyl-CoA + Glyoxylate <=> (S)-Malate. (S)-Malate + CoA <=> Acetyl-CoA + H2O + Glyoxylate (R00472, EC 2.3.3.9). Catalysed by malate synthase: aceB_2 (NCTC13098_06912).
6) (S)-Malate <=> Oxaloacetate. (S)-Malate + NAD+ <=> Oxaloacetate + NADH + H+ (R00342, EC 1.1.1.37). Catalysed by malate dehydrogenase: mdh (NCTC13098_00627).

Further reactions:
Acetyl-CoA => Acetoacetyl-CoA. 2 Acetyl-CoA <=> CoA + Acetoacetyl-CoA (R00238, EC 2.3.1.9). Catalysed by acetyl-CoA C-acetyltransferase: thlA_2 (NCTC13098_01248).
2-Phosphoglycolate => Glycolate. 2-Phosphoglycolate + H2O <=> Glycolate + Orthophosphate (R01334, EC 3.1.3.18). Catalysed by phosphoglycolate phosphatase: gph (NCTC13098_00460).
Hydrogen peroxide => Oxygen. 2 Hydrogen peroxide <=> Oxygen + 2 H2O (R00009, EC 1.11.1.6). Catalysed by catalase: katE_1 (NCTC13098_04193), srpA (NCTC13098_04836).
Glyoxylate + L-Glutamate => 2-Oxoglutarate + Glycine. Glycine + 2-Oxoglutarate <=> Glyoxylate + L-Glutamate (R00372, EC 2.6.1.-). Catalysed by 2-aminoadipate transaminase: lysN_1 (NCTC13098_00938).
Glyoxylate => Glycine. L-Alanine + Glyoxylate <=> Pyruvate + Glycine (R00369, EC 2.6.1.-). Catalysed by 2-aminoadipate transaminase: lysN_1.
Glycine => L-Serine. 5,10-Methylenetetrahydrofolate + Glycine + H2O <=> Tetrahydrofolate + L-Serine (R00945, EC 2.1.2.1). Catalysed by glycine hydroxymethyltransferase: glyA (NCTC13098_01729).
Hydroxypyruvate => D-Glycerate. D-Glycerate + NAD+ <=> Hydroxypyruvate + NADH + H+ (R01388, EC 1.1.1.81). Catalysed by glyoxylate/hydroxypyruvate/2-ketogluconate reductase: ghrB_1 (NCTC13098_00226); glyoxylate/hydroxypyruvate reductase: ghrA_1 (NCTC13098_01617), ghrA_2 (NCTC13098_04495).
Hydroxypyruvate => D-Glycerate. D-Glycerate + NADP+ <=> Hydroxypyruvate + NADPH + H+ (R01392, EC 1.1.1.79, 1.1.1.81). Catalysed by glyoxylate/hydroxypyruvate/2-ketogluconate reductase: ghrB_1; glyoxylate/hydroxypyruvate reductase: ghrA_1, ghrA_2.
Glycine => Ammonia. Glycine + Tetrahydrofolate + NAD+ <=> 5,10-Methylenetetrahydrofolate + Ammonia + CO2 + NADH + H+ (R01221, EC 1.4.1.27). Catalysed by glycine cleavage system P protein (glycine dehydrogenase): gcvP_2 (NCTC13098_01062); dihydrolipoyl dehydrogenase: lpdA (NCTC13098_06164); glycine cleavage system T protein (aminomethyltransferase): gcvT (NCTC13098_01059); glycine cleavage system H protein: gcvH (NCTC13098_01060).
Formate <=> CO2. Formate + NAD+ <=> H+ + CO2 + NADH (R00519, EC 1.17.1.9). Catalysed by formate dehydrogenase iron-sulfur subunit: fdoH_1 (NCTC13098_06026), fdoH_3 (NCTC13098_07144); formate dehydrogenase subunit gamma: fdoI_1 (NCTC13098_06028), fdoI_2 (NCTC13098_07145).
Glycolaldehyde <=> Glycolate. Glycolaldehyde + NAD+ + H2O <=> Glycolate + NADH + H+ (R01333, EC 1.2.1.21). Catalysed by lactaldehyde dehydrogenase / glycolaldehyde dehydrogenase: aldA_1 (NCTC13098_03979).
Glycolate <=> Glyoxylate. Glycolate + NADP+ <=> Glyoxylate + NADPH + H+ (R00465, EC 1.1.1.79). Catalysed by glyoxylate/hydroxypyruvate/2-ketogluconate reductase: ghrB_1; glyoxylate/hydroxypyruvate reductase: ghrA_1, ghrA_2.
L-Glutamate => L-Glutamine. ATP + L-Glutamate + Ammonia <=> ADP + Orthophosphate + L-Glutamine (R00253, EC 6.3.1.2). Catalysed by glutamine synthetase: glnA (NCTC13098_07156).
D-Glycerate <=> 2-Hydroxy-3-oxopropanoate. D-Glycerate + NAD+ <=> 2-Hydroxy-3-oxopropanoate + NADH + H+ (R01745, EC 1.1.1.60). Catalysed by 2-hydroxy-3-oxopropionate reductase: garR_1 (NCTC13098_00761), garR_2 (NCTC13098_00762).
D-Glycerate <=> 2-Hydroxy-3-oxopropanoate. D-Glycerate + NADP+ <=> 2-Hydroxy-3-oxopropanoate + NADPH + H+ (R01747, EC 1.1.1.60). Catalysed by 2-hydroxy-3-oxopropionate reductase: garR_1, garR_2.
D-Glycerate => 2-Phospho-D-glycerate. D-Glycerate + ATP <=> 2-Phospho-D-glycerate + ADP (R08572, EC 2.7.1.165). Catalysed by glycerate 2-kinase: glxK_1 (NCTC13098_00763); glycerate 2-kinase: NCTC13098_04561.
Acetate => Acetyl-CoA. ATP + Acetate + CoA <=> AMP + Diphosphate + Acetyl-CoA (R00235, EC 6.2.1.1). Catalysed by acetyl-CoA synthetase: acs_1 (NCTC13098_06798), acs_2 (NCTC13098_06799).
(R,R)-Tartaric acid <=> Oxaloacetate. (R,R)-Tartaric acid <=> Oxaloacetate + H2O (R00339, EC 4.2.1.32). Catalysed by L(+)-tartrate dehydratase alpha subunit: ttdA (NCTC13098_04549); L(+)-tartrate dehydratase beta subunit: ttdB (NCTC13098_04548).
N-Formylderivatives => Formate. 10-Formyltetrahydrofolate + H2O <=> Formate + Tetrahydrofolate (R00944, EC 3.5.1.10). Catalysed by formyltetrahydrofolate deformylase: purU (NCTC13098_03025).
meso-Tartaric acid <=> 2-Hydroxy-3-oxosuccinate. meso-Tartaric acid + NAD+ <=> 2-Hydroxy-3-oxosuccinate + NADH + H+ (R02545, EC 1.1.1.93). Catalysed by tartrate dehydrogenase/decarboxylase / D-malate dehydrogenase: dmlA_1 (NCTC13098_04560), dmlA_3 (NCTC13098_04775).
(R,R)-Tartaric acid <=> 2-Hydroxy-3-oxosuccinate. (R,R)-Tartaric acid + NAD+ <=> 2-Hydroxy-3-oxosuccinate + NADH + H+ (R06180, EC 1.1.1.93). Catalysed by tartrate dehydrogenase/decarboxylase / D-malate dehydrogenase: dmlA_1, dmlA_3.

Modules complete in this genome:
Glyoxylate cycle (M00012)
Glycine cleavage system (M00621)
